Terbinafine Action Pathway (SMP0125118, PW126656)

Organism: Homo sapiens
Category: Drug Action

Description:
Terbinafine (commonly known as Lamisil or Silka cream) is a synthetic allylamine anti-fungal used mainly for athletes foot and other fungal skin infections. While Terbinafine is most commonly used against the fungus species Trichophyton rubrum and Trichophyton mentagrophytes, but the ergosterol biosynthesis pathway for these species has not been studies enough to know the enzymes used for sure. Candida albicans is a fungus that Terbinafine can be used against and the enzyme squalene monooxygenase, which is the enzyme inhibited by this drug, has been properly researched for Candida albicans where it hasn't for other fungus species. Terbinafine can also be used against other Trichophyton species; Microsporum canis; Epidermophyton floccosum,11; Tinea species; Candida albicans and Malassezia furfur if infections of the skin. Terbinafine works by inhibiting squalene monooxygenase which is an essential enzyme of Ergosterol biosynthesis. Terbinafine is transported into the fungal cell vis diffusion. Squalene monooxygenase catalyzes the synthesis of (S)-2,3-epoxysqualene from squalene. Since it is inhibited, it cannot continue on to synthesize lanosterol which is essential in the synthesis of ergosterol. Without ergosterol in the cell membrane, the cell membrane sees increased permeability which allows intracellular components to leak out of the cell. Ergosterol is also essential in cell membrane integrity so without that, eventually the cell collapses and dies.. The fungal cell also cannot synthesize new cell membranes for new fungus cells if there is no ergosterol. The inhibition of squalene monooxygenase also causes a buildup of squalene which is toxic to the fungal cell.

Proteins:
Squalene monooxygenase (SQLE, Q14534); Lanosterol synthase (LSS, P48449); Lanosterol 14-alpha demethylase (CYP51A1, Q16850); Squalene synthase (FDFT1, P37268)

Compounds and other labels in the diagram:
(S)-2,3-Epoxysqualene; 4,4-Dimethylcholesta-8,14,24-trienol; Ergosterol; FAD; Farnesyl pyrophosphate; Formic acid; Hydrogen Ion; Inhibition; Lanosterol; Magnesium; NADP; NADPH; Oxygen; Pyrophosphate; Squalene; Terbinafine; Water

Reactions among these elements:
1. 2 Farnesyl pyrophosphate + NADPH => Squalene + NADP + 2 Pyrophosphate; catalysed by Squalene synthase (FDFT1), squalene synthase
2. Squalene + Oxygen + NADPH => (S)-2,3-Epoxysqualene + Water + NADP; catalysed by Squalene monooxygenase (SQLE), squalene monooxygenase
3. (S)-2,3-Epoxysqualene => Lanosterol; catalysed by Lanosterol synthase (LSS)
4. Lanosterol + 3 Oxygen + 3 NADPH => 4,4-Dimethylcholesta-8,14,24-trienol + Formic acid + 3 NADP + 4 Water; catalysed by Lanosterol 14-alpha demethylase (CYP51A1)

References:
PMID 29126136